Drug metabolism - cytochrome P450 - Cavia porcellus (domestic guinea pig)
KEGG pathway cpoc00982
Organism: Cavia porcellus (domestic guinea pig) (Eukaryotes > Animals > Mammals > Rodents)
Projected from a reference pathway through KEGG orthologs, so not all of it need apply to this organism.
Class: Metabolism > Xenobiotics biodegradation and metabolism

Reactions:
  Morphine (BAN) => Morphine-3-glucuronide. Morphine + UDP-glucuronate <=> Morphine-3-glucuronide + UDP (R08262, EC 2.4.1.17). Catalysed by glucuronosyltransferase: 100135631, Ugt2b22 (100379241), Ugt2b21 (100379243), 100717542, 100719992, 100720542, 100721081, 100721353, 100721632, 100723893, 100724446, 100725815, 100726256, 100726717, 100726785, 100726998, 100727060, 100731122, 106026682.
  Morphine (BAN) => Morphine-6-glucuronide. Morphine + UDP-glucuronate <=> Morphine-6-glucuronide + UDP (R08263, EC 2.4.1.17). Catalysed by glucuronosyltransferase: 100135631, Ugt2b22, Ugt2b21, 100717542, 100719992, 100720542, 100721081, 100721353, 100721632, 100723893, 100724446, 100725815, 100726256, 100726717, 100726785, 100726998, 100727060, 100731122, 106026682.
  Codeine (USP) => Codeine-6-glucuronide. UDP-glucuronate + Codeine <=> UDP + Codeine-6-glucuronide (R08261, EC 2.4.1.17). Catalysed by glucuronosyltransferase: 100135631, Ugt2b22, Ugt2b21, 100717542, 100719992, 100720542, 100721081, 100721353, 100721632, 100723893, 100724446, 100725815, 100726256, 100726717, 100726785, 100726998, 100727060, 100731122, 106026682.
  Tamoxifen (INN) => Tamoxifen N-oxide. Tamoxifen + Oxygen + NADPH + H+ <=> Tamoxifen N-oxide + NADP+ + H2O (R08266, EC 1.14.13.8). Catalysed by dimethylaniline monooxygenase (N-oxide forming) / hypotaurine monooxygenase: Fmo5 (100135521), Fmo1 (100723945), Fmo2 (100725320), 100727520, 100733122, 100733688, 100733965, Fmo4 (100735396), 100735675.
  Aldophosphamide => 4-Glutathionyl cyclophosphamide. Aldophosphamide + Glutathione <=> 4-Glutathionyl cyclophosphamide + H2O (R08280, EC 2.5.1.18). Catalysed by glutathione S-transferase: Gstm2 (100379537), 100379542, 100713029, 100714931, 100715394, 100715674, 100717041, 100717315, 100717598, 100720364, Gsto1 (100720637), 100722580, Mgst2 (100730296), Gstm4 (100731426), 100731896, Mgst3 (100732012), 100732167, Gsta4 (100732190), Gstm3 (100732625), Mgst1 (100736210); prostaglandin-H2 D-isomerase / glutathione transferase: Hpgds (100734640); glutathione S-transferase kappa 1: Gstk1 (100714509); glutathione S-transferase P: Gstp1 (100734245).
  Aldophosphamide => Alcophosphamide. Aldophosphamide + NADH + H+ <=> Alcophosphamide + NAD+ (R08281, EC 1.1.1.1). Catalysed by S-(hydroxymethyl)glutathione dehydrogenase / alcohol dehydrogenase: Adh5 (100719427); alcohol dehydrogenase 1/7: 100732008.
  Aldophosphamide => Carboxyphosphamide. Aldophosphamide + NAD+ + H2O <=> Carboxyphosphamide + NADH + H+ (R08282, EC 1.2.1.5). Catalysed by aldehyde dehydrogenase (NAD(P)+): Aldh3b1 (100726747), Aldh3a1 (100729236), 100735916.
  Aldophosphamide => Carboxyphosphamide. Aldophosphamide + NADP+ + H2O <=> Carboxyphosphamide + NADPH + H+ (R08283, EC 1.2.1.5). Catalysed by aldehyde dehydrogenase (NAD(P)+): Aldh3b1, Aldh3a1, 100735916.
  Lidocaine (JP19/USP/INN) => Monoethylglycinexylidide. Lidocaine <=> Monoethylglycinexylidide (R08293, EC 1.14.14.1). Catalysed by cytochrome P450 family 1 subfamily A2: Cyp1a2 (100135513).
  Lidocaine (JP19/USP/INN) => 3-Hydroxylidocaine. Lidocaine + NADPH + Oxygen + H+ <=> 3-Hydroxylidocaine + NADP+ + H2O (R08294, EC 1.14.14.1). Catalysed by cytochrome P450 family 1 subfamily A2: Cyp1a2.
  Felbamate (USPINN) => p-Hydroxyfelbamate. Felbamate + NADPH + H+ + Oxygen <=> p-Hydroxyfelbamate + NADP+ + H2O (R08303, EC 1.14.14.-). Catalysed by cytochrome P450 family 2 subfamily E1: 100727914.
  Felbamate (USPINN) => 2-Hydroxyfelbamate. Felbamate + NADPH + H+ + Oxygen <=> 2-Hydroxyfelbamate + NADP+ + H2O (R08304, EC 1.14.14.-). Catalysed by cytochrome P450 family 2 subfamily E1: 100727914.
  2-Phenyl-1,3-propanediol monocarbamate => 3-Carbamoyl-2-phenylpropionaldehyde. 2-Phenyl-1,3-propanediol monocarbamate + NAD+ <=> 3-Carbamoyl-2-phenylpropionaldehyde + NADH + H+ (R08306, EC 1.1.1.1). Catalysed by S-(hydroxymethyl)glutathione dehydrogenase / alcohol dehydrogenase: Adh5; alcohol dehydrogenase 1/7: 100732008.
  3-Carbamoyl-2-phenylpropionaldehyde => 3-Carbamoyl-2-phenylpropionic acid. 3-Carbamoyl-2-phenylpropionaldehyde + NAD+ + H2O <=> 3-Carbamoyl-2-phenylpropionic acid + NADH + H+ (R08307, EC 1.2.1.5). Catalysed by aldehyde dehydrogenase (NAD(P)+): Aldh3b1, Aldh3a1, 100735916.
  4-Hydroxy-5-phenyltetrahydro-1,3-oxazin-2-one => 5-Phenyl-1,3-oxazinane-2,4-dione. 4-Hydroxy-5-phenyltetrahydro-1,3-oxazin-2-one + NAD+ <=> 5-Phenyl-1,3-oxazinane-2,4-dione + NADH + H+ (R08310, EC 1.1.1.1). Catalysed by S-(hydroxymethyl)glutathione dehydrogenase / alcohol dehydrogenase: Adh5; alcohol dehydrogenase 1/7: 100732008.
  Didemethylcitalopram => Citalopram aldehyde. Didemethylcitalopram + H2O + Oxygen <=> Citalopram aldehyde + Ammonia + Hydrogen peroxide (R08348, EC 1.4.3.4). Catalysed by monoamine oxidase: Maob (100135573), Maoa (100714848), 100733580.
  Citalopram aldehyde => Citalopram propionic acid. Citalopram aldehyde + H2O + Oxygen <=> Citalopram propionic acid + Hydrogen peroxide (R08349, EC 1.2.3.1). Catalysed by aldehyde oxidase: Aox4 (100714172), Aox2 (100719938), Aox1 (100720210).
  Demethylcitalopram => Citalopram aldehyde. Demethylcitalopram + Oxygen + H2O <=> Citalopram aldehyde + Methylamine + Hydrogen peroxide (R08347, EC 1.4.3.4). Catalysed by monoamine oxidase: Maob, Maoa, 100733580.
  Citalopram (USP/INN) => Citalopram aldehyde. Citalopram + Oxygen + H2O <=> Citalopram aldehyde + Dimethylamine + Hydrogen peroxide (R08346, EC 1.4.3.4). Catalysed by monoamine oxidase: Maob, Maoa, 100733580.

Compounds on the reference map, across all species:
Acrolein; Morphine; Hydroxytamoxifen; Codeine; Chloroacetaldehyde; Carbamazepine; Ifosfamide; Lidocaine; Tamoxifen; Methadone; Valproic acid; Oxcarbazepine; 10-Hydroxycarbazepine; Dihydroxycarbazepine; Carbamazepine-10,11-epoxide; Felbamate; Citalopram; 4-Hydroxycyclophosphamide; 4-Ketocyclophosphamide; Aldophosphamide; Carboxyphosphamide; Phosphoramide mustard; Cyclophosphamide; Levomethadyl acetate; 2,6-Dimethylaniline; 4-Glutathionyl cyclophosphamide; Normorphine; alpha-Hydroxytamoxifen; Tamoxifen N-oxide; N-Desmethyltamoxifen; Endoxifen; N,N-Didesmethyltamoxifen; alpha-Hydroxy-N-desmethyltamoxifen; Dechloroethylcyclophosphamide; Alcophosphamide; Nornitrogen mustard; 4-Hydroxyifosfamide; 4-Ketoifosfamide; 2-Dechloroethylifosfamide; Aldoifosfamide; Carboxyifosfamide; Alcoifosfamide; Isophosphoramide mustard; 3-Hydroxylidocaine; Monoethylglycinexylidide; Glycinexylidide; 4-Hydroxy-2,6-dimethylaniline; 2-Amino-3-methylbenzoate; 3-Hydroxymonoethylglycinexylidide; Norcodeine; Codeine-6-glucuronide; Morphine-6-glucuronide; 2-Hydroxyfelbamate; p-Hydroxyfelbamate; 2-Phenyl-1,3-propanediol monocarbamate; 3-Carbamoyl-2-phenylpropionaldehyde; 3-Carbamoyl-2-phenylpropionic acid; Atropaldehyde; 4-Hydroxy-5-phenyltetrahydro-1,3-oxazin-2-one; 5-Phenyl-1,3-oxazinane-2,4-dione; 2-Hydroxycarbamazepine; 3-Hydroxycarbamazepine; 2,3-Dihydroxycarbamazepine; 2-Hydroxyiminostilbene; 2H-Dibenz[b,f]azepin-2-one; Carbamazepine-o-quinone; Citalopram N-oxide; Demethylcitalopram; Didemethylcitalopram; Citalopram propionic acid; Citalopram aldehyde; Morphine-3-glucuronide; 2-n-Propyl-4-pentenoic acid; 4-Hydroxyvalproic acid; 5-Hydroxyvalproic acid; 3-Hydroxyvalproic acid; 3-Oxovalproic acid; 2-n-Propyl-2-pentenoic acid; 2-n-Propyl-3-pentenoic acid; 2-n-Propyl-4-oxopentanoic acid; 2-Propyl-2,4-pentadienoic acid; 2-Propylsuccinic acid; 2-Propylglutaric acid; 2-Ethylidene-1,5-dimethyl-3,3-diphenylpyrrolidine; 2-Ethyl-5-methyl-3,3-diphenyl-1-pyrroline; L-alpha-Acetyl-N-normethadol; L-alpha-Acetyl-N,N-dinormethadol
